Organism: Mus musculus
Source: Rat Genome Database Pathway Ontology annotations
Evidence codes: ISO sequence orthology

Genes annotated directly (39):
- Ubr5 (ubiquitin protein ligase E3 component n-recognin 5): ISO PMID:24002223
- Rnf4 (ring finger protein 4): ISO PMID:24002223
- Usp3 (ubiquitin specific peptidase 3): ISO PMID:24002223
- Rnf168 (ring finger protein 168): ISO PMID:21533982; ISO PMID:24326623
- Rad50 (RAD50 double strand break repair protein): ISO PMID:21533982
- Brcc3 (BRCA1/BRCA2-containing complex, subunit 3): ISO PMID:24002223
- Ppp2ca (protein phosphatase 2 (formerly 2A), catalytic subunit, alpha isoform): ISO PMID:21533982; ISO PMID:24002223
- Brca1 (breast cancer 1, early onset): ISO PMID:24326623
- Kdm4a (lysine (K)-specific demethylase 4A): ISO PMID:24002223; ISO PMID:24326623
- Baz1b (bromodomain adjacent to zinc finger domain, 1B): ISO PMID:24002223
- L3mbtl1 (L3MBTL1 histone methyl-lysine binding protein): ISO PMID:24002223; ISO PMID:24326623
- Vcp (valosin containing protein): ISO PMID:24002223; ISO PMID:24326623
- Eya3 (EYA transcriptional coactivator and phosphatase 3): ISO PMID:24002223
- Nbn (nibrin): ISO PMID:21533982
- Pias4 (protein inhibitor of activated STAT 4): ISO PMID:24002223
- Trip12 (thyroid hormone receptor interactor 12): ISO PMID:24002223
- Eya1 (EYA transcriptional coactivator and phosphatase 1): ISO PMID:24002223
- Rnf20 (ring finger protein 20): ISO PMID:23532176
- Rnf40 (ring finger protein 40): ISO PMID:23532176
- Pwwp3a (PWWP domain containing 3A, DNA repair factor): ISO PMID:24326623
- Mre11a (MRE11A homolog A, double strand break repair nuclease): ISO PMID:21533982
- Rbbp8 (retinoblastoma binding protein 8, endonuclease): ISO PMID:24326623
- Ppp5c (protein phosphatase 5, catalytic subunit): ISO PMID:21533982
- Rnf8 (ring finger protein 8): ISO PMID:21533982; ISO PMID:24326623
- Rif1 (replication timing regulatory factor 1): ISO PMID:24326623
- Atm (ataxia telangiectasia mutated): ISO PMID:21533982; ISO PMID:23532176
- Psmd14 (proteasome (prosome, macropain) 26S subunit, non-ATPase, 14): ISO PMID:24002223
- Ube2n (ubiquitin-conjugating enzyme E2N): ISO PMID:21533982; ISO PMID:24326623
- Kat5 (K(lysine) acetyltransferase 5): ISO PMID:21533982; ISO PMID:23532176
- Ppp6c (protein phosphatase 6, catalytic subunit): ISO PMID:24002223
- Usp16 (ubiquitin specific peptidase 16): ISO PMID:24002223
- Trp53bp1 (transformation related protein 53 binding protein 1): ISO PMID:24326623
- Ppp4c (protein phosphatase 4, catalytic subunit): ISO PMID:24002223
- Usp44 (ubiquitin specific peptidase 44): ISO PMID:24002223
- H2ax (H2A.X variant histone): ISO PMID:21533982; ISO PMID:24002223
- Ppm1d (protein phosphatase 1D magnesium-dependent, delta isoform): ISO PMID:21533982; ISO PMID:24002223
- Pias1 (protein inhibitor of activated STAT 1): ISO PMID:24002223
- Otub1 (OTU domain, ubiquitin aldehyde binding 1): ISO PMID:24002223
- Mdc1 (mediator of DNA damage checkpoint 1): ISO PMID:21533982; ISO PMID:24002223

Pathway: ataxia telangiectasia-mutated (ATM) signaling pathway
The ataxia telangiectasia-mutated (ATM) serine/threonine kinase mediated signaling plays a major role in the response to DNA double strand breaks (DSB). Following lesion sensing by the MRN complex, ATM gets activated. Active ATM phosphorylates itself and targets resulting in triggering of  DNA repair, cell cycle checkpoint and signaling pathways. While ATM signaling is best documented for its role in DSB responses, evidence accumulates that it functions in a range of other, DNA damage unrelated, responses.
Identifier: PW:0001361
Synonyms: ATM signaling pathway
Parent terms: is a serine/threonine-specific kinase mediated signaling pathway; part of DNA damage response pathway
